A KEGG organism pathway
Organism: Gracilibacillus salinarum (Prokaryotes > Bacteria > Bacilli > Gracilibacillus)
Projected from a reference pathway through KEGG orthologs, so not all of it need apply to this organism.

Genes
MUN87_13485: M15 family metallopeptidase [K08641; EC 3.4.13.22]
MUN87_05670: D-alanine--D-alanine ligase [K01921; EC 6.3.2.4]
alr (MUN87_16510): alanine racemase [K01775; EC 5.1.1.1]
MUN87_05675: UDP-N-acetylmuramoyl-tripeptide--D-alanyl-D-alanine ligase [K01929; EC 6.3.2.10]
mraY (MUN87_00845): phospho-N-acetylmuramoyl-pentapeptide-transferase [K01000; EC 2.7.8.13]
MUN87_07295: undecaprenyldiphospho-muramoylpentapeptide beta-N-acetylglucosaminyltransferase [K02563; EC 2.4.1.227]
MUN87_07055: M15 family metallopeptidase [K07260; EC 3.4.17.14]
vanY (MUN87_12225): VanY-A/VanY-F/VanY-M family D-Ala-D-Ala carboxypeptidase [K07260; EC 3.4.17.14]

Name of this pathway: Vancomycin resistance - Gracilibacillus salinarum
KEGG pathway gsm01502
Class: Human Diseases > Drug resistance: antimicrobial
